Organism: Miscanthus sinensis
Source: MapMan bin assignment (PLAZA 5.0)

Genes assigned to this bin (4):
Misin02G344100, Misin03G347900, Misin04G396100, Misin01G363600

MapMan bin: Multi-process regulation > TOR (Target Of Rapamycin) signalling > TOR kinase substrates > TOR-dependent ribosomal protein S6 kinase (S6K)
Identifier: 27.10.2.1
Parent bin: Multi-process regulation > TOR (Target Of Rapamycin) signalling > TOR kinase substrates
